Organism: Canis lupus familiaris

Ligands in cell-cell communication lists:
- S100A8: listed by ConnectomeDB2025; inferred from the human pair; PMID 27312849
- S100A9: listed by ConnectomeDB2025; inferred from the human pair; PMID 27312849

Receptor: CD68